IMP biosynthesis via salvage pathway in Oceaniradius stylonematis

Class: Purine metabolism. Proteins placed by automatic annotation (unreviewed entries).

Sub-pathway: IMP from hypoxanthine
Step 1 of 1: hypoxanthine phosphoribosyltransferase (EC 2.4.2.8). Genes: hpt (DEM25_007255, A0A3A8AB80)
  IMP + diphosphate = hypoxanthine + 5-phospho-alpha-D-ribose 1-diphosphate [RHEA:17973]
  GMP + diphosphate = guanine + 5-phospho-alpha-D-ribose 1-diphosphate [RHEA:25424]
